Organism: Micromonospora robiginosa. Proteins placed by automatic annotation (unreviewed entries).

Other members. Genes: H1D33_08020 (A0A7L6BA63)

Pathway: phytoene biosynthesis (carotenoid biosynthesis) in Micromonospora robiginosa.
